# Folate biosynthesis - Sulfurospirillum sp. 1612
KEGG pathway sulu00790
Organism: Sulfurospirillum sp. 1612 (Prokaryotes > Bacteria > Campylobacterota > Sulfurospirillum)
Genes are placed on KEGG's reference pathway by orthology. The organism may not use every step.
Only part of this genome's gene assignments is listed here.
Class: Metabolism > Metabolism of cofactors and vitamins

[PreQ1 biosynthesis, GTP => 7-Aminomethyl-7-deazaguanine (module M00988, complete in this genome)]
1. GTP => Formamidopyrimidine nucleoside triphosphate. GTP + H2O <=> Formamidopyrimidine nucleoside triphosphate (R00428, EC 3.5.4.16). Catalysed by GTP cyclohydrolase IA: folE (SFB89_00470).
2. Formamidopyrimidine nucleoside triphosphate => 2,5-Diaminopyrimidine nucleoside triphosphate. Formamidopyrimidine nucleoside triphosphate + H2O <=> 2,5-Diaminopyrimidine nucleoside triphosphate + Formate (R05046, EC 3.5.4.16). Catalysed by GTP cyclohydrolase IA: folE.
3. 2,5-Diaminopyrimidine nucleoside triphosphate <=> 2,5-Diamino-6-(5'-triphosphoryl-3',4'-trihydroxy-2'-oxopentyl)-amino-4-oxopyrimidine (R05048, EC 3.5.4.16). Catalysed by GTP cyclohydrolase IA: folE.
4. 2,5-Diamino-6-(5'-triphosphoryl-3',4'-trihydroxy-2'-oxopentyl)-amino-4-oxopyrimidine => 7,8-Dihydroneopterin 3'-triphosphate. 7,8-Dihydroneopterin 3'-triphosphate + H2O <=> 2,5-Diamino-6-(5'-triphosphoryl-3',4'-trihydroxy-2'-oxopentyl)-amino-4-oxopyrimidine (R04639, EC 3.5.4.16). Catalysed by GTP cyclohydrolase IA: folE.
5. 7,8-Dihydroneopterin 3'-triphosphate => 6-Carboxy-5,6,7,8-tetrahydropterin. Reaction R09959.
6. 6-Carboxy-5,6,7,8-tetrahydropterin => 7-Carboxy-7-carbaguanine. Reaction R10002.
7. 7-Carboxy-7-carbaguanine => 7-Cyano-7-carbaguanine. 2 ATP + Ammonia + 7-Carboxy-7-carbaguanine <=> 2 AMP + 2 Diphosphate + 7-Cyano-7-carbaguanine (R09978, EC 6.3.4.20). Catalysed by 7-cyano-7-deazaguanine synthase: queC (SFB89_10215).
8. 7-Cyano-7-carbaguanine => 7-Aminomethyl-7-carbaguanine. 7-Aminomethyl-7-carbaguanine + 2 NADP+ <=> 7-Cyano-7-carbaguanine + 2 NADPH + 2 H+ (R07605, EC 1.7.1.13). Catalysed by 7-cyano-7-deazaguanine reductase: queF (SFB89_00025).

[Further reactions]
- 6-(Hydroxymethyl)-7,8-dihydropterin => 6-Hydroxymethyl-7,8-dihydropterin diphosphate. ATP + 6-(Hydroxymethyl)-7,8-dihydropterin <=> AMP + 6-Hydroxymethyl-7,8-dihydropterin diphosphate (R03503, EC 2.7.6.3). Catalysed by 2-amino-4-hydroxy-6-hydroxymethyldihydropteridine diphosphokinase: folK (SFB89_02295).
- 6-(Hydroxymethyl)-7,8-dihydropterin => Dihydropteroate. 6-(Hydroxymethyl)-7,8-dihydropterin + 4-Aminobenzoate <=> Dihydropteroate + H2O (R03066, EC 2.5.1.15). Catalysed by dihydropteroate synthase: folP (SFB89_05165).
- 6-Hydroxymethyl-7,8-dihydropterin diphosphate => Dihydropteroate. 6-Hydroxymethyl-7,8-dihydropterin diphosphate + 4-Aminobenzoate <=> Diphosphate + Dihydropteroate (R03067, EC 2.5.1.15). Catalysed by dihydropteroate synthase: folP.
- GTP => 2,5-Diamino-6-(5-phospho-D-ribosylamino)pyrimidin-4(3H)-one. GTP + 4 H2O <=> Formate + 2,5-Diamino-6-(5-phospho-D-ribosylamino)pyrimidin-4(3H)-one + 2 Orthophosphate (R00425, EC 3.5.4.25). Catalysed by GTP cyclohydrolase II: ribA (SFB89_03020).
- GTP => (8S)-3',8-Cyclo-7,8-dihydroguanosine 5'-triphosphate. GTP + S-Adenosyl-L-methionine + Reduced acceptor <=> (8S)-3',8-Cyclo-7,8-dihydroguanosine 5'-triphosphate + 5'-Deoxyadenosine + L-Methionine + Acceptor (R09394, EC 4.1.99.22). Catalysed by GTP 3',8-cyclase: moaA (SFB89_01390).
- (8S)-3',8-Cyclo-7,8-dihydroguanosine 5'-triphosphate => Precursor Z. (8S)-3',8-Cyclo-7,8-dihydroguanosine 5'-triphosphate + H2O <=> Precursor Z + Diphosphate (R11372, EC 4.6.1.17). Catalysed by cyclic pyranopterin monophosphate synthase: moaC (SFB89_11715).
- Molybdopterin => Adenylated molybdopterin. ATP + Molybdopterin <=> Diphosphate + Adenylated molybdopterin (R09726, EC 2.7.7.75). Catalysed by molybdopterin adenylyltransferase: mog (SFB89_04265).

[Modules complete in this genome]
- PreQ1 biosynthesis, GTP => 7-Aminomethyl-7-deazaguanine (M00988)
